A KEGG organism pathway
Organism: Vreelandella sulfidaeris (Prokaryotes > Bacteria > other Gammaproteobacteria > Vreelandella)
Derived from the reference map by orthology, which does not show that the pathway is active here.

Genes:
* ddlB (HSBAA_24790): D-alanine--D-alanine ligase [K01921; EC 6.3.2.4]
* murF (HSBAA_24670): UDP-N-acetylmuramoyl-tripeptide--D-alanyl-D-alanine ligase [K01929; EC 6.3.2.10]
* mraY (HSBAA_24690): phospho-N-acetylmuramoyl-pentapeptide-transferase [K01000; EC 2.7.8.13]

This pathway is Vancomycin resistance - Vreelandella sulfidaeris.
KEGG pathway hsr01502
Class: Human Diseases > Drug resistance: antimicrobial
